Protein modification > lipidation > glycophosphatidylinositol (GPI) anchor addition > GPI pre-assembly > phosphodiesterase (PIG-O)
Cucumis sativus, MapMan bin assignment (MapMan store resource 536)

Identifier: 18.3.4.1.8
Parent bin: Protein modification > lipidation > glycophosphatidylinositol (GPI) anchor addition > GPI pre-assembly

Genes assigned to this bin (1):
- csav3_1g037410
